Pathway: Pyruvate metabolism - Dietzia lutea
KEGG pathway dlu00620
Organism: Dietzia lutea (Prokaryotes > Bacteria > Actinomycetota > Dietzia)
Projected from a reference pathway through KEGG orthologs, so not all of it need apply to this organism.
Class: Metabolism > Carbohydrate metabolism

Pyruvate oxidation, pyruvate => acetyl-CoA (module M00307, complete in this genome):
(1) Pyruvate + Thiamin diphosphate => 2-(alpha-Hydroxyethyl)thiamine diphosphate. Pyruvate + Thiamin diphosphate <=> 2-(alpha-Hydroxyethyl)thiamine diphosphate + CO2 (R00014, EC 1.2.4.1). Catalysed by pyruvate dehydrogenase E1 component: A6035_06045.
(2) 2-(alpha-Hydroxyethyl)thiamine diphosphate + Enzyme N6-(lipoyl)lysine <=> [Dihydrolipoyllysine-residue acetyltransferase] S-acetyldihydrolipoyllysine + Thiamin diphosphate (R03270, EC 1.2.4.1). Catalysed by pyruvate dehydrogenase E1 component: A6035_06045.
(3) [Dihydrolipoyllysine-residue acetyltransferase] S-acetyldihydrolipoyllysine <=> Acetyl-CoA + Enzyme N6-(dihydrolipoyl)lysine. Acetyl-CoA + Enzyme N6-(dihydrolipoyl)lysine <=> CoA + [Dihydrolipoyllysine-residue acetyltransferase] S-acetyldihydrolipoyllysine (R02569, EC 2.3.1.12). Catalysed by pyruvate dehydrogenase E2 component (dihydrolipoyllysine-residue acetyltransferase): A6035_06195.
- Alternative to steps 1-3: Pyruvate => Acetyl-CoA. Pyruvate + CoA + NAD+ <=> Acetyl-CoA + CO2 + NADH + H+ (R00209, EC 1.2.1.104). Catalysed by pyruvate dehydrogenase E1 component: A6035_06045; dihydrolipoyl dehydrogenase: A6035_13550; pyruvate dehydrogenase E2 component (dihydrolipoyllysine-residue acetyltransferase): A6035_06195. Alternatively: 2 Reduced ferredoxin + Acetyl-CoA + CO2 + 2 H+ <=> 2 Oxidized ferredoxin + Pyruvate + CoA (R01196, EC 1.2.7.11). Catalysed by 2-oxoglutarate/2-oxoacid ferredoxin oxidoreductase subunit alpha: A6035_02800; 2-oxoglutarate/2-oxoacid ferredoxin oxidoreductase subunit beta: A6035_02795.
(4) Enzyme N6-(dihydrolipoyl)lysine <=> Enzyme N6-(lipoyl)lysine. Enzyme N6-(dihydrolipoyl)lysine + NAD+ <=> Enzyme N6-(lipoyl)lysine + NADH + H+ (R07618, EC 1.8.1.4). Catalysed by dihydrolipoyl dehydrogenase: A6035_13550.

Phosphate acetyltransferase-acetate kinase pathway, acetyl-CoA => acetate (module M00579, complete in this genome):
(1) Acetyl-CoA <=> Acetyl phosphate. Acetyl-CoA + Orthophosphate <=> CoA + Acetyl phosphate (R00230, EC 2.3.1.8). Catalysed by phosphate acetyltransferase: A6035_14100.
(2) Acetyl phosphate <=> Acetate. ATP + Acetate <=> ADP + Acetyl phosphate (R00315, EC 2.7.2.1). Catalysed by acetate kinase: A6035_14095.

CAM (Crassulacean acid metabolism), dark (module M00168, complete in this genome):
(1) Phosphoenolpyruvate + CO2 => Oxaloacetate. Orthophosphate + Oxaloacetate <=> H2O + Phosphoenolpyruvate + CO2 (R00345, EC 4.1.1.31). Catalysed by phosphoenolpyruvate carboxylase: A6035_00500.
(2) Oxaloacetate <=> (S)-Malate. (S)-Malate + NAD+ <=> Oxaloacetate + NADH + H+ (R00342, EC 1.1.1.37). Catalysed by malate dehydrogenase: A6035_05630.

Further reactions:
- Phosphoenolpyruvate => Pyruvate. ATP + Pyruvate <=> ADP + Phosphoenolpyruvate (R00200, EC 2.7.1.40). Catalysed by pyruvate kinase: A6035_06905.
- Acetyl phosphate => Acetate. Acetyl phosphate + H2O <=> Acetate + Orthophosphate (R00317, EC 3.6.1.7). Catalysed by acylphosphatase: A6035_08975.
- Acetate <=> Acetyl adenylate. ATP + Acetate <=> Diphosphate + Acetyl adenylate (R00316, EC 6.2.1.1). Catalysed by acetyl-CoA synthetase: A6035_02720, A6035_03790, A6035_11650, A6035_13175.
- Acetyl adenylate <=> Acetyl-CoA. Acetyl adenylate + CoA <=> AMP + Acetyl-CoA (R00236, EC 6.2.1.1). Catalysed by acetyl-CoA synthetase: A6035_02720, A6035_03790, A6035_11650, A6035_13175.
- Acetyl-CoA => Acetoacetyl-CoA. 2 Acetyl-CoA <=> CoA + Acetoacetyl-CoA (R00238, EC 2.3.1.9). Catalysed by acetyl-CoA C-acetyltransferase: A6035_03590, A6035_04100, A6035_05605, A6035_09330, A6035_10035, A6035_10240, A6035_12270, A6035_14535, A6035_16735.
- Acetyl-CoA => (S)-Malate. (S)-Malate + CoA <=> Acetyl-CoA + H2O + Glyoxylate (R00472, EC 2.3.3.9). Catalysed by malate synthase: A6035_08575.
- Pyruvate => Acetate. Pyruvate + Ubiquinone + H2O <=> Acetate + Ubiquinol + CO2 (R03145, EC 1.2.5.1). Catalysed by pyruvate dehydrogenase (quinone): A6035_10655.
- Acetyl-CoA => Malonyl-CoA. ATP + Acetyl-CoA + HCO3- <=> ADP + Orthophosphate + Malonyl-CoA (R00742, EC 6.4.1.2). Catalysed by acetyl-CoA carboxylase biotin carboxyl carrier protein: A6035_04980; acetyl-CoA/propionyl-CoA/long-chain acyl-CoA carboxylase, biotin carboxylase, biotin carboxyl carrier protein: A6035_04775; acetyl-CoA/propionyl-CoA carboxylase carboxyl transferase subunit: A6035_06025.
- Acetyl-CoA => alpha-Isopropylmalate. alpha-Isopropylmalate + CoA <=> Acetyl-CoA + 3-Methyl-2-oxobutanoic acid + H2O (R01213, EC 2.3.3.13). Catalysed by 2-isopropylmalate synthase: A6035_02340.
- Phosphoenolpyruvate => Pyruvate. Nucleoside triphosphate + Pyruvate <=> NDP + Phosphoenolpyruvate (R02320, EC 2.7.1.40). Catalysed by pyruvate kinase: A6035_06905.
- Oxaloacetate <=> Phosphoenolpyruvate. GTP + Oxaloacetate <=> GDP + Phosphoenolpyruvate + CO2 (R00431, EC 4.1.1.32). Catalysed by phosphoenolpyruvate carboxykinase (GTP): A6035_14845.
- Oxaloacetate <=> Phosphoenolpyruvate. ITP + Oxaloacetate <=> IDP + Phosphoenolpyruvate + CO2 (R00726, EC 4.1.1.32). Catalysed by phosphoenolpyruvate carboxykinase (GTP): A6035_14845.
- (S)-Malate <=> Fumarate. (S)-Malate <=> Fumarate + H2O (R01082, EC 4.2.1.2). Catalysed by fumarate hydratase, class I: A6035_09760; fumarate hydratase, class II: aspA (A6035_10025).
- (S)-Malate <=> Oxaloacetate. (S)-Malate + FAD <=> Oxaloacetate + FADH2 (R01257, EC 1.1.5.4). Catalysed by malate dehydrogenase (quinone): A6035_08790.
- (S)-Lactate => Acetate. (S)-Lactate + Oxygen <=> Acetate + CO2 + H2O (R00319, EC 1.13.12.4). Catalysed by lactate 2-monooxygenase: A6035_10620.
- (S)-Lactate <=> Pyruvate. (S)-Lactate + NAD+ <=> Pyruvate + NADH + H+ (R00703, EC 1.1.1.27). Catalysed by L-lactate dehydrogenase: ldh (A6035_04495).
- Ethanol <=> Acetaldehyde. Ethanol + NADP+ <=> Acetaldehyde + NADPH + H+ (R00746, EC 1.1.1.2). Catalysed by alcohol dehydrogenase (NADP+): A6035_01180.
- Acetaldehyde <=> Acetyl-CoA. Acetaldehyde + CoA + NAD+ <=> Acetyl-CoA + NADH + H+ (R00228, EC 1.2.1.10). Catalysed by acetaldehyde dehydrogenase: A6035_03395.
- Acetaldehyde <=> Acetate. Acetaldehyde + NAD+ + H2O <=> Acetate + NADH + H+ (R00710, EC 1.2.1.3). Catalysed by aldehyde dehydrogenase (NAD+): A6035_05110, A6035_11700, A6035_13845, A6035_13980, A6035_14875.
- Acetaldehyde <=> Acetate. Acetaldehyde + NADP+ + H2O <=> Acetate + NADPH + H+ (R00711, EC 1.2.1.-). Catalysed by aldehyde dehydrogenase: A6035_01440.
- Ethanol <=> Acetaldehyde. Ethanol + NAD+ <=> Acetaldehyde + NADH + H+ (R00754, EC 1.1.1.1). Catalysed by S-(hydroxymethyl)glutathione dehydrogenase / alcohol dehydrogenase: A6035_00635.
- (R)-S-Lactoylglutathione => (R)-Lactate. (R)-S-Lactoylglutathione + H2O <=> Glutathione + (R)-Lactate (R01736, EC 3.1.2.6). Catalysed by hydroxyacylglutathione hydrolase: A6035_08325.

Modules complete in this genome:
- Phosphate acetyltransferase-acetate kinase pathway, acetyl-CoA => acetate (M00579)
- CAM (Crassulacean acid metabolism), dark (M00168)
- Pyruvate oxidation, pyruvate => acetyl-CoA (M00307)
